Gut microbiome atlas model msp_1613: Cyanoamino acid metabolism
Organism: unclassified Selenomonadaceae (metagenomic species pangenome msp_1613)
5 reactions.
The model file names no subsystems; reactions are grouped by the subsystem or pathway that their identifiers have in BiGG, VMH, KEGG or MetaCyc, so a group may be only a fragment of its pathway.

1. gamma-Amino-gamma-cyanobutanoate aminohydrolase, EC 3.5.5.1
   NH3 + L-Glutamate => 2 H2O + H+ + 4-Amino-4-cyanobutanoic acid  (cytosol)

2. amygdalin beta-glucosidase, EC 3.2.1.117
   H2O + (R)-Amygdalin => D-Glucose + (R)-Prunasin  (cytosol)

3. (R)-Prunasin beta-D-glucohydrolase, EC 3.2.1.118
   H2O + (R)-Prunasin => D-Glucose + Mandelonitrile  (cytosol)

4. alpha-Aminopropiononitrile aminohydrolase, EC 3.5.5.1
   NH3 + Alanine => 2 H2O + H+ + alpha-Aminopropiononitrile  (cytosol)

5. nitrilase, EC 3.5.5.1
   NH3 + L-Alanine => 2 H2O + H+ + alpha-Aminopropiononitrile  (cytosol)